L-arginine degradation via AST pathway in Pandoraea morbifera

Class: Amino-acid degradation. Proteins placed by automatic annotation (unreviewed entries).

Sub-pathway: L-glutamate and succinate from L-arginine
Step 2 of 5: N-succinylarginine dihydrolase (EC 3.5.3.23). Genes: astB (PMO31116_00378, A0A5E4RT22)
  N(2)-succinyl-L-arginine + 2 H2O + 2 H(+) = N(2)-succinyl-L-ornithine + 2 NH4(+) + CO2 [RHEA:19533]
Step 4 of 5: succinylglutamate-semialdehyde dehydrogenase (EC 1.2.1.71). Genes: astD (PMO31116_00379, A0A5E4RT40)
  N-succinyl-L-glutamate 5-semialdehyde + NAD(+) + H2O = N-succinyl-L-glutamate + NADH + 2 H(+) [RHEA:10812]
Step 5 of 5: succinylglutamate desuccinylase (EC 3.5.1.96). Genes: astE (PMO31116_00380, A0A5E4RUA0)
  N-succinyl-L-glutamate + H2O = L-glutamate + succinate [RHEA:15169]
